Target: TUT7
Organism: Homo sapiens
Evidence: text mining, prediction, high-throughput screens or automatic expansion of pathway diagrams; not curated as such by hand
Identifier: Q5VYS8
Protein name: Terminal uridylyltransferase 7

Text-mined or predicted regulation:
- Transcription factors without a cited paper, each regulates transcription of TUT7: CEBPA [JASPAR, PAZAR, DoRothEA confidence C]; CTCF, EGR1, FOS, FOXA1, FOXP1, GATA2, GATA3, HNF4A, STAT1, TFAP2C [PAZAR, DoRothEA confidence D]; ELK1 [HOCOMOCO, ReMap, DoRothEA confidence C]; ETS1 [HOCOMOCO, PAZAR, DoRothEA confidence C]